glucose and glucose-1-phosphate degradation

Organism: Prunus persica
Source: PpersicaCyc enzyme list, placed on PMN pathways by enzyme name (computationally predicted pathway/genome database)

Identifier: GLUCOSE1PMETAB-PWY
Pathway class: Sugar Degradation
Linked pathways: α-D-glucopyranose 1-phosphate -> glycogen degradation I -> D-galactose degradation I (Leloir pathway)
Evidence in the reference record: experimental

Summary (from the reference record of this pathway):
General Background

It is well known that Escherichia coli can use glucose as a sole source of carbon and energy. The D isomer of glucose is widely found in nature and the β-D-glucopyranose anomer is predominant in aqueous solution [Franks87]. Exogenous β-D-glucopyranose enters the cell through outer membrane porins and is then actively transported into the cell via the inner membrane phosphotransferase system (PTS) which transforms it into β-D-glucose 6-phosphate as it crosses the cell membrane. β-D-glucose 6-phosphate is also produced biosynthetically during gluconeogenesis. β-D-glucose 6-phosphate is one of the basic precursor metabolites for biosynthetic pathways. It is also a substrate for the central degradative pathways glycolysis and the pentose phosphate cycle.

Escherichia coli can also grow on exogenously supplied glucose-1-phosphate (minimal medium containing glucose 1-phosphate) as sole carbon source [PMID 1648777]. Endogenous α-D-glucopyranose 1-phosphate is an intermediate in the metabolism of glycogen and D-galactose. It is a building block for the sugar nucleotide UDP-α-D-glucose, which is used in some biosynthetic pathways. Reviewed by Mayer, C. and W. Boos in [ECOSAL] (see below).

About This Pathway

The dashed line connecting D-glucose with β-D-glucopyranose is meant to show that the pathway is possible, but incompletely defined. The anomeric form (α or β) of the D-glucose product of EC 3.1.3.10 is not specified by the EC and it was not found in the literature for the indicated phosphatases. However, if α-D-glucopyranose is produced, it may either spontaneously convert to β-D-glucopyranose, or Escherichia coli aldose-1-epimerase (mutarotase, EC 5.1.3.3) could convert it to β-D-glucopyranose [PMID 7966338] and in [PMID 4711601].

Substrates β-D-glucopyranose and α-D-glucopyranose 1-phosphate may be derived from exogenous sources, or endogenously produced, as indicated by the input pathway links. In general, the ability to utilize sugars and their modes of utilization are strain-dependent in Escherichia coli.

Exogenous β-D-glucopyranose uptake via the PTS curbs the utilization of other exogenous sugars, which is known as the glucose effect. This effect is lost if β-D-glucopyranose becomes limiting. Under these conditions β-D-glucopyranose can also enter the cell without phosphorylation, via outer membrane porins and the Mgl ABC transporter (not shown).

Endogenous β-D-glucopyranose can be produced by pathways for the degradation of glucose-containing disaccharides such as maltose (see pathway glycogen degradation I) α,α-trehalose, α-lactose and melibiose, as shown in the pathway links. In contrast to exogenous β-D-glucopyranose which is phosphorylated by the PTS, endogenous β-D-glucopyranose is phosphorylated by glucokinase before entering central metabolism, as shown in the pathway links (in [PMID 9023215]). More recently, a role for glucokinase and glucose in a complex regulatory mechanism for maltose utilization involving Glk, MalT, Mlc and PtsG has been proposed [PMID 19028900].

It is possible that high levels of β-D-glucopyranose could accumulate inside the cell under certain conditions. It has been shown that the maltose acetyltransferase product of gene maa efficiently acetylates both maltose and β-D-glucopyranose (not shown). Evidence suggests that acetylation could be a detoxification mechanism in which acetylated β-D-glucopyranose diffuses from the cell [PMID 7012137, 1856235].

There is evidence that β-D-glucopyranose can be oxidized to D-glucono-1,5-lactone (glucono-δ-lactone) by inner membrane glucose dehydrogenase. However, the fate of the D-glucono-1,5-lactone remains unclear. It has been reported that membrane vesicles from glucose-grown Escherichia coli oxidized glucose to gluconate in the presence of pyrroloquinoline quinone, a cofactor for glucose dehydrogenase [PMID 3926746]. A gluconolactonase (EC 3.1.1.17) has been partially characterized in Escherichia coli, but its D-gluconate product was not specifically identified [PMID 4625870] and no gene encoding this enzyme has been identified. D-gluconate can be degraded by a glucose utilization pathway that was described early [PMID 14882337], as shown in the pathway link. In addition, more recent work suggested possible excretion of D-gluconate although this compound was not specifically identified [PMID 20215780].

α-D-glucopyranose 1-phosphate is reversibly converted by phosphoglucomutase to α-D-glucose 6-phosphate. α-D-glucopyranose 1-phosphate is used in glycogen biosynthesis (see glycogen biosynthesis I (from ADP-D-Glucose)) and is produced during glycogen degradation (see glycogen degradation I). α-D-glucose 6-phosphate may spontaneously convert to β-D-glucose 6-phosphate in the physiological pH range [PMID 14275652]. In addition, a glucose-6-phosphate 1-epimerase had been identified in Escherichia coli ATCC 9637 that could catalyze this production of β-D-glucose 6-phosphate.

Several phosphatases may catalyze the production of D-glucose (anomeric form unspecified) from α-D-glucopyranose 1-phosphate. The product of gene agp is a periplasmic enzyme that scavenges glucose and allows Escherichia coli to grow with glucose-1-phosphate as sole carbon source [PMID 1648777] and in [PMID 12782623].

Reviewed in Mayer, C. and W. Boos (2005) "Hexose/Pentose and Hexitol/Pentitol Metabolism." EcoSal module 3.4.1 [ECOSAL].

Reaction steps:
1. H2O + α-D-glucopyranose 1-phosphate => phosphate + D-glucopyranose (EC 3.1.3.10; GLUCOSE-1-PHOSPHAT-RXN; location: periplasm (sensu Gram-negative Bacteria), cytosol)
   no enzyme is linked to this step in the database
2. a ubiquinone [inner membrane (sensu Gram-negative Bacteria)] + D-glucopyranose [out] => a ubiquinol [inner membrane (sensu Gram-negative Bacteria)] + D-glucono-1,5-lactone [out] (EC 1.1.5.2; RXN0-6373; location: inner membrane (sensu Gram-negative Bacteria))
   enzyme: glucose dehydrogenase, encoded by Prupe.5G184100, Prupe.5G184000, Prupe.3G273500
3. D-glucono-1,5-lactone + H2O => H+ + D-gluconate (EC 3.1.1.17; GLUCONOLACT-RXN; spontaneous)
4. D-glucopyranose + ATP => D-glucopyranose 6-phosphate + ADP + H+ (EC 2.7.1.1, 2.7.1.2; GLUCOKIN-RXN)
   enzyme: hexokinase, encoded by Prupe.6G212100, Prupe.1G100000, Prupe.4G256200, Prupe.7G218800, Prupe.1G366000, Prupe.3G057800
   follows step 1
5. α-D-glucopyranose 1-phosphate <=> D-glucopyranose 6-phosphate (EC 5.4.2.2; PHOSPHOGLUCMUT-RXN)
   enzyme: phosphoglucomutase, encoded by Prupe.2G213100, Prupe.1G329200, Prupe.2G286900, Prupe.1G330700

Genes (13): Prupe.5G184100, Prupe.5G184000, Prupe.3G273500, Prupe.6G212100, Prupe.1G100000, Prupe.4G256200, Prupe.7G218800, Prupe.1G366000, Prupe.3G057800, Prupe.2G213100, Prupe.1G329200, Prupe.2G286900, Prupe.1G330700
